Protoheme biosynthesis in Pseudoalteromonas piratica

Class: Porphyrin-containing compound metabolism. Proteins placed by automatic annotation (unreviewed entries).

Sub-pathway: protoheme from protoporphyrin-IX
Step 1 of 1: protoporphyrin ferrochelatase (EC 4.98.1.1); coproporphyrin ferrochelatase (EC 4.99.1.9). Genes: hemH (OM33_01005, A0A0A7EBL6)
  heme b + 2 H(+) = protoporphyrin IX + Fe(2+) [RHEA:22584]
  Fe-coproporphyrin III + 2 H(+) = coproporphyrin III + Fe(2+) [RHEA:49572]
